Biotin biosynthesis in Celeribacter indicus P73

Genome GCF_000819565.1 (Alphaproteobacteria); 6 of 8 orthologous groups present.

- UbiE, Ubiquinone/menaquinone biosynthesis C-methylase UbiE/MenG (COG2226): P73_RS05245 (WP_082033125.1, 175 aa), P73_RS09820 (WP_043869432.1, 203 aa), P73_RS22105 (WP_043871250.1, 249 aa)
- CypX, Cytochrome P450 (COG2124; EC 1.14.14.46): P73_RS01690 (WP_202966932.1, 474 aa), P73_RS01840 (WP_052452993.1, 476 aa), P73_RS08070 (WP_043869212.1, 394 aa), P73_RS08845 (WP_043871536.1, 449 aa), P73_RS21890 (WP_043871223.1, 417 aa), P73_RS23900 (WP_052453660.1, 401 aa)
- BioF, 7-keto-8-aminopelargonate synthetase (COG0156; EC 2.3.1.47): P73_RS14660 (WP_043870142.1, 409 aa)
- BioA, Adenosylmethionine-8-amino-7-oxononanoate aminotransferase (COG0161; EC 2.6.1.62): P73_RS05870 (WP_043868862.1, 457 aa), P73_RS12890 (WP_043869875.1, 463 aa), P73_RS15395 (WP_275451660.1, 457 aa), P73_RS18895 (WP_052453418.1, 446 aa)
- BioB, Biotin synthase (COG0502; EC 2.8.1.6): P73_RS14235 (WP_043870080.1, 332 aa)
- BirA2, Biotin-protein ligase (COG0340; EC 6.3.4.15): P73_RS17290 (WP_043870529.1, 250 aa)
Not found in this genome: BioW (COG1424), BioD (COG0132)
